Type X secretion system in Sulfuricurvum kujiense DSM 16994

Genome GCF_000183725.1 (Campylobacterota); 1 of 6 orthologous groups present.

- ChiX, Type X secretion system peptidoglycan hydrolase component ChiX (COG6078): SULKU_RS12365 (WP_013461310.1, 255 aa)
Not found in this genome: ChiW (COG6077), ChiY (COG6079), ChiZ (COG6080), LydA (COG6081), ZliS (COG3926)
